Path2Models BMID000000141739: Caprolactam degradation
Organism: Coprinopsis cinerea (strain Okayama-7 / 130 / ATCC MYA-4618 / FGSC 9003)
2 reactions and 2 genes.
The model assigns no subsystems; reactions are grouped by the KEGG pathway of their KEGG reaction, so a group may be only a fragment of its pathway. Arrows are two-way because the pipeline did not curate directions.

1. (S)-3-hydroxyacyl-CoA:NAD+ oxidoreductase, EC 1.1.1.157, 1.1.1.35
   H(+) + NADH(2-) + 3-oxoadipyl-CoA(5-) <-> 3-hydroxyadipyl-CoA + NAD(+)  (intracellular)
   Genes: CC1G_04473

2. (3S)-3-hydroxyacyl-CoA hydro-lyase, EC 4.2.1.17
   H2O + 2,3-didehydroadipoyl-CoA <-> 3-hydroxyadipyl-CoA  (intracellular)
   Genes: CC1G_02051

Genes: CC1G_04473, CC1G_02051